Alanine and Aspartate Metabolism in Methylobacillus rhizosphaerae Ca 68
Subsystem of EMBL GEMs Methylobacillus rhizosphaerae Ca 68, a genome-scale metabolic model of Methylobacillus rhizosphaerae Ca 68. It holds 6 reactions and 7 genes.
The model file names no subsystems; reactions are grouped by the subsystem or pathway that their identifiers have in BiGG, VMH, KEGG or MetaCyc, so a group may be only a fragment of its pathway.

1. Alanine racemase (ALAR), EC 5.1.1.1
   L-Alanine <-> D-Alanine  (cytosol)
   Genes: WP_089375425.1

2. D-Amino acid dehydrogenase (DAAD), EC 1.4.99.1
   D-Alanine + Flavin adenine dinucleotide oxidized + H2O -> Flavin adenine dinucleotide reduced + Ammonium + Pyruvate  (cytosol)
   Genes: WP_089375121.1

3. L-alanine transaminase (ALATA_L), EC 2.6.1.2
   2-Oxoglutarate + L-Alanine <-> L-Glutamate + Pyruvate  (cytosol)
   Genes: WP_089375034.1 or WP_089376167.1

4. Aspartate transaminase (ASPTA), EC 2.6.1.1
   2-Oxoglutarate + L-Aspartate <-> L-Glutamate + Oxaloacetate  (cytosol)
   Genes: WP_089375415.1 or WP_089376167.1

5. Aspartate semialdehyde dehydrogenase  irreversible (ASADi), EC 1.2.1.11
   4-Phospho-L-aspartate + H+ + Nicotinamide adenine dinucleotide phosphate - reduced -> L-Aspartate 4-semialdehyde + Nicotinamide adenine dinucleotide phosphate + Phosphate  (cytosol)
   Genes: WP_089374746.1

6. L-aspartate oxidase (ASPO1), EC 1.4.3.2
   L-Aspartate + H2O + O2 -> Hydrogen peroxide + Ammonium + Oxaloacetate  (cytosol)
   Genes: WP_089375079.1

Genes: WP_089375425.1, WP_089375034.1, WP_089376167.1, WP_089374746.1, WP_089375079.1, WP_089375415.1, WP_089375121.1